A KEGG organism pathway
Organism: Helicoverpa zea (corn earworm) (Eukaryotes > Animals > Insects > Lepidoptera)
The steps and any description are KEGG's general ones. This genome's genes are matched to them by orthology.

## Reaction sequence 1 (genes listed for only part of it)
Step 1: D-Glucose 1-phosphate => UDP-glucose. UTP + D-Glucose 1-phosphate <=> Diphosphate + UDP-glucose (R00289, EC 2.7.7.9). Catalysed by UTP--glucose-1-phosphate uridylyltransferase: UGP (124640660).
Step 2: UDP-glucose => UDP-glucuronate. UDP-glucose + H2O + 2 NAD+ <=> UDP-glucuronate + 2 NADH + 2 H+ (R00286, EC 1.1.1.22). Catalysed by UDPglucose 6-dehydrogenase: sgl (124644134).
Step 3: UDP-glucuronate <=> beta-D-Glucuronoside. UDP-glucuronate + ROH <=> UDP + beta-D-Glucuronoside (R01383, EC 2.4.1.17). Catalysed by glucuronosyltransferase: 124629993, 124630007, 124631709, UGT44A1 (124636479), UGT43B1 (124636480), 124636481, 124637715, UGT47A1 (124640361), Ugt2 (124640484), 124640530, 124640950, 124642213, 124642252, 124642254, 124642255, 124642256, 124642257, 124642258, 124642259, 124642260, 124642261, 124642262, 124642263, 124642379, 124643950, 124643951, 124643966.
Step 4: beta-D-Glucuronoside => D-Glucuronate. H2O + beta-D-Glucuronoside <=> D-Glucuronate + Alcohol (R01478, EC 3.2.1.31). Catalysed by beta-glucuronidase: 124637442.
Step 5: D-Glucuronate <=> L-Gulonate. L-Gulonate + NADP+ <=> D-Glucuronate + NADPH + H+ (R01481, EC 1.1.1.2). Catalysed by alcohol dehydrogenase (NADP+): 124640235, 124640406.
Step 6: L-Gulonate <=> L-Gulono-1,4-lactone. L-Gulono-1,4-lactone + H2O <=> L-Gulonate (R02933, EC 3.1.1.17). Catalysed by gluconolactonase: 124633817, 124640628, 124640629.
Step 7: L-Gulono-1,4-lactone => Ascorbate. Reaction R03184 then R00647 or R10053. No gene is listed for this step.

## Further reactions
- myo-Inositol => D-Glucuronate. myo-Inositol + Oxygen <=> D-Glucuronate + H2O (R01184, EC 1.13.99.1). Catalysed by inositol oxygenase: 124639403, 124639823.
- UDP-glucuronate => D-Glucuronate. UDP-glucuronate + H2O <=> UDP + D-Glucuronate (R08615, EC 2.4.1.17). Catalysed by glucuronosyltransferase: 124629993, 124630007, 124631709, UGT44A1, UGT43B1, 124636481, 124637715, UGT47A1, Ugt2, 124640530, 124640950, 124642213, 124642252, 124642254, 124642255, 124642256, 124642257, 124642258, 124642259, 124642260, 124642261, 124642262, 124642263, 124642379, 124643950, 124643951, 124643966.
- D-Glucuronolactone <=> D-Glucarate. D-Glucuronolactone + NAD+ + 2 H2O <=> D-Glucarate + NADH + H+ (R02957, EC 1.2.1.3). Catalysed by aldehyde dehydrogenase (NAD+): 124629636, 124629924, Aldh (124636788); aldehyde dehydrogenase family 7 member A1: Aldh7A1 (124631079).
- 2,5-Dioxopentanoate <=> 2-Oxoglutarate. 2,5-Dioxopentanoate + NADP+ + H2O <=> 2-Oxoglutarate + NADPH + H+ (R00264, EC 1.2.1.3). Catalysed by aldehyde dehydrogenase (NAD+): 124629636, 124629924, Aldh.

This pathway is Ascorbate and aldarate metabolism - Helicoverpa zea (corn earworm).
KEGG pathway hze00053
Class: Metabolism > Carbohydrate metabolism
